Organism: Starkeya nomas. Proteins placed by automatic annotation (unreviewed entries).

Sub-pathway: IMP from hypoxanthine
Step 1 of 1: hypoxanthine phosphoribosyltransferase (EC 2.4.2.8). Genes: hpt (STARVERO_03296, A0A5S9PPI6)
  IMP + diphosphate = hypoxanthine + 5-phospho-alpha-D-ribose 1-diphosphate [RHEA:17973]
  GMP + diphosphate = guanine + 5-phospho-alpha-D-ribose 1-diphosphate [RHEA:25424]

Pathway: IMP biosynthesis via salvage pathway (purine metabolism) in Starkeya nomas.
